# Carbohydrate metabolism > starch metabolism > biosynthesis > plastidial phosphoglucomutase

Organism: Gossypium hirsutum
Source: MapMan bin assignment (PLAZA 5.0)

Genes assigned to this bin (2):
- Gohir.D12G263100
- Gohir.A12G262400

Identifier: 3.2.2.2
Parent bin: Carbohydrate metabolism > starch metabolism > biosynthesis
